Organism: Roseovarius gaetbuli. Proteins placed by automatic annotation (unreviewed entries).

Sub-pathway: UDP-alpha-D-glucuronate from UDP-alpha-D-glucose
Step 1 of 1: UDP-glucose 6-dehydrogenase (EC 1.1.1.22). Genes: tuaD (ROG8370_00944, A0A1X6YPW4), ugd (ROG8370_02387, A0A1X6ZJF4)
  UDP-alpha-D-glucose + 2 NAD(+) + H2O = UDP-alpha-D-glucuronate + 2 NADH + 3 H(+) [RHEA:23596]

Pathway: UDP-alpha-D-glucuronate biosynthesis (nucleotide-sugar biosynthesis) in Roseovarius gaetbuli.
